# Alanine, aspartate and glutamate metabolism - Flavobacterium kingsejongi
KEGG pathway fki00250
Organism: Flavobacterium kingsejongi (Prokaryotes > Bacteria > Bacteroidota > Flavobacterium)
Projected from a reference pathway through KEGG orthologs, so not all of it need apply to this organism.
Class: Metabolism > Amino acid metabolism

Reactions:
- Succinate semialdehyde => Succinate. Succinate semialdehyde + NAD+ + H2O <=> Succinate + NADH + H+ (R00713, EC 1.2.1.16). Catalysed by succinate-semialdehyde dehydrogenase / glutarate-semialdehyde dehydrogenase: FK004_10020.
- Succinate semialdehyde => Succinate. Succinate semialdehyde + NADP+ + H2O <=> Succinate + NADPH + H+ (R00714, EC 1.2.1.16, 1.2.1.79). Catalysed by succinate-semialdehyde dehydrogenase / glutarate-semialdehyde dehydrogenase: FK004_10020.
- L-Glutamate <=> Ammonia + 2-Oxoglutarate. L-Glutamate + NADP+ + H2O <=> 2-Oxoglutarate + Ammonia + NADPH + H+ (R00248, EC 1.4.1.4). Catalysed by glutamate dehydrogenase (NADP+): FK004_03840.
- L-Glutamate => L-Glutamine. ATP + L-Glutamate + Ammonia <=> ADP + Orthophosphate + L-Glutamine (R00253, EC 6.3.1.2). Catalysed by glutamine synthetase: FK004_10460.
- L-Glutamine => Ammonia + L-Glutamate. L-Glutamine + H2O <=> L-Glutamate + Ammonia (R00256, EC 6.3.5.5). Catalysed by carbamoyl-phosphate synthase large subunit: FK004_18905; carbamoyl-phosphate synthase small subunit: FK004_08855.
- L-Glutamine => Carbamoyl phosphate. 2 ATP + L-Glutamine + HCO3- + H2O <=> 2 ADP + Orthophosphate + L-Glutamate + Carbamoyl phosphate (R00575, EC 6.3.5.5). Catalysed by carbamoyl-phosphate synthase large subunit: FK004_18905; carbamoyl-phosphate synthase small subunit: FK004_08855.
- 2-Oxoglutaramate => 2-Oxoglutarate. 2-Oxoglutaramate + H2O <=> 2-Oxoglutarate + Ammonia (R00269, EC 3.5.1.3). Catalysed by omega-amidase: FK004_03160.
- L-Glutamine => D-Glucosamine 6-phosphate. L-Glutamine + D-Fructose 6-phosphate <=> L-Glutamate + D-Glucosamine 6-phosphate (R00768, EC 2.6.1.16). Catalysed by glutamine---fructose-6-phosphate transaminase (isomerizing): FK004_05900.
- L-Glutamine => 5-Phosphoribosylamine. 5-Phosphoribosylamine + Diphosphate + L-Glutamate <=> L-Glutamine + 5-Phospho-alpha-D-ribose 1-diphosphate + H2O (R01072, EC 2.4.2.14). Catalysed by amidophosphoribosyltransferase: FK004_03375.
- (S)-1-Pyrroline-5-carboxylate <=> L-Glutamate. (S)-1-Pyrroline-5-carboxylate + NAD+ + 2 H2O <=> L-Glutamate + NADH + H+ (R00707, EC 1.2.1.88). Catalysed by 1-pyrroline-5-carboxylate dehydrogenase: FK004_01375.
- (S)-1-Pyrroline-5-carboxylate <=> L-Glutamate. (S)-1-Pyrroline-5-carboxylate + NADP+ + 2 H2O <=> L-Glutamate + NADPH + H+ (R00708, EC 1.2.1.88). Catalysed by 1-pyrroline-5-carboxylate dehydrogenase: FK004_01375.
- Pyruvate => L-Alanine. L-Alanine + NAD+ + H2O <=> Pyruvate + Ammonia + NADH + H+ (R00396, EC 1.4.1.1). Catalysed by alanine dehydrogenase: FK004_13490.
- 2-Oxosuccinamate => Oxaloacetate. 2-Oxosuccinamate + H2O <=> Oxaloacetate + Ammonia (R00348, EC 3.5.1.3). Catalysed by omega-amidase: FK004_03160.
- L-Aspartate <=> Oxaloacetate. L-Aspartate + 2-Oxoglutarate <=> Oxaloacetate + L-Glutamate (R00355, EC 2.6.1.1). Catalysed by aspartate aminotransferase: FK004_01390, FK004_17065.
- L-Asparagine => L-Aspartate. L-Asparagine + H2O <=> L-Aspartate + Ammonia (R00485, EC 3.5.1.1). Catalysed by L-asparaginase: FK004_06475, ansB (FK004_15565); L-asparaginase / beta-aspartyl-peptidase: FK004_18480.
- L-Aspartate => Fumarate. L-Aspartate <=> Fumarate + Ammonia (R00490, EC 4.3.1.1). Catalysed by aspartate ammonia-lyase: FK004_15560.
- L-Aspartate <=> L-Asparagine. ATP + L-Aspartate + L-Glutamine + H2O <=> AMP + Diphosphate + L-Asparagine + L-Glutamate (R00578, EC 6.3.5.4). Catalysed by asparagine synthase (glutamine-hydrolysing): FK004_17125.
- L-Aspartate => N6-(1,2-Dicarboxyethyl)-AMP. GTP + IMP + L-Aspartate <=> GDP + Orthophosphate + N6-(1,2-Dicarboxyethyl)-AMP (R01135, EC 6.3.4.4). Catalysed by adenylosuccinate synthase: FK004_10925.
- N6-(1,2-Dicarboxyethyl)-AMP => Fumarate. N6-(1,2-Dicarboxyethyl)-AMP <=> Fumarate + AMP (R01083, EC 4.3.2.2). Catalysed by adenylosuccinate lyase: FK004_11250.
- L-Aspartate => N-Carbamoyl-L-aspartate. Carbamoyl phosphate + L-Aspartate <=> Orthophosphate + N-Carbamoyl-L-aspartate (R01397, EC 2.1.3.2). Catalysed by aspartate carbamoyltransferase catalytic subunit: FK004_13335.
- L-Aspartate => N-(L-Arginino)succinate. ATP + L-Citrulline + L-Aspartate <=> AMP + Diphosphate + N-(L-Arginino)succinate (R01954, EC 6.3.4.5). Catalysed by argininosuccinate synthase: FK004_15275.
- N-(L-Arginino)succinate => Fumarate. N-(L-Arginino)succinate <=> Fumarate + L-Arginine (R01086, EC 4.3.2.1). Catalysed by argininosuccinate lyase: FK004_15305.
